Drug metabolism - cytochrome P450 in Strongylocentrotus purpuratus
Subsystem of Path2Models BMID000000141635, a genome-scale metabolic model of Strongylocentrotus purpuratus. It holds 35 reactions and 34 genes.
The model assigns no subsystems; reactions are grouped by the KEGG pathway of their KEGG reaction, so a group may be only a fragment of its pathway. Arrows are two-way because the pipeline did not curate directions.

reaction | equation | compartment | EC | gene rule | PMID
R08269 | Hydroxytamoxifen ⇌ Endoxifen | intracellular | 1.14.14.1 | LOC578821 or LOC579059 or LOC581116 | -
R08277 | 4-hydroxycyclophosphamide ⇌ 4-Ketocyclophosphamide | intracellular | 1.14.14.1 | LOC578821 or LOC579059 or LOC581116 | -
R08276 | chloroacetaldehyde + Dechloroethylcyclophosphamide ⇌ cyclophosphamide | intracellular | 1.14.14.1 | LOC578821 or LOC579059 or LOC581116 | -
R08275 | H2O + 4-hydroxycyclophosphamide + NADP(+) ⇌ H(+) + cyclophosphamide + dioxygen + NADPH | intracellular | 1.14.14.1 | LOC578821 or LOC579059 or LOC581116 | -
tamoxifen,NADPH:oxygen oxidoreductase (N-oxide-forming) | H(+) + H2O + tamoxifen N-oxide + NADP(+) ⇌ H(+) + tamoxifen + dioxygen + NADPH | intracellular | 1.14.13.8 | LOC580981 | -
R08271 | H2O + NADP(+) + alpha-Hydroxytamoxifen ⇌ H(+) + tamoxifen + dioxygen + NADPH | intracellular | 1.14.14.1 | LOC578821 or LOC579059 or LOC581116 | -
R08268 | tamoxifen ⇌ N-Desmethyltamoxifen | intracellular | 1.14.14.1 | LOC578821 or LOC579059 or LOC581116 | -
R08274 | H2O + NADP(+) + alpha-Hydroxy-N-desmethyltamoxifen ⇌ H(+) + dioxygen + NADPH + N-Desmethyltamoxifen | intracellular | 1.14.14.1 | LOC578821 or LOC579059 or LOC581116 | -
R08272 | N-Desmethyltamoxifen ⇌ N,N-Didesmethyltamoxifen | intracellular | 1.14.14.1 | LOC578821 or LOC579059 or LOC581116 | -
R08294 | H2O + NADP(+) + 3-Hydroxylidocaine ⇌ H(+) + dioxygen + NADPH + Lidocaine | intracellular | 1.14.14.1 | LOC578821 or LOC579059 or LOC581116 | -
R08293 | Lidocaine ⇌ Monoethylglycinexylidide | intracellular | 1.14.14.1 | LOC578821 or LOC579059 or LOC581116 | -
R08285 | H2O + NADP(+) + 4-Hydroxyifosfamide ⇌ H(+) + dioxygen + ifosfamide + NADPH | intracellular | 1.14.14.1 | LOC578821 or LOC579059 or LOC581116 | -
R08286 | chloroacetaldehyde + Dechloroethylcyclophosphamide ⇌ ifosfamide | intracellular | 1.14.14.1 | LOC578821 or LOC579059 or LOC581116 | -
R08287 | chloroacetaldehyde + 2-Dechloroethylifosfamide ⇌ ifosfamide | intracellular | 1.14.14.1 | LOC578821 or LOC579059 or LOC581116 | -
R08312 | H2O + NADP(+) + Carbamazepine-10,11-epoxide ⇌ H(+) + dioxygen + carbamazepine + NADPH | intracellular | 1.14.14.1 | LOC578821 or LOC579059 or LOC581116 | -
R08313 | H2O + NADP(+) + 3-Hydroxycarbamazepine ⇌ H(+) + dioxygen + carbamazepine + NADPH | intracellular | 1.14.14.1 | LOC578821 or LOC579059 or LOC581116 | -
Citalopram:oxygen oxidoreductase(deaminating)(flavin-containing) | H2O + dioxygen + Citalopram ⇌ hydrogen peroxide + Citalopram aldehyde + dimethylaminium | intracellular | 1.4.3.4 | LOC583484 or LOC590013 or LOC590198 | -
Demethylcitalopram:oxygen oxidoreductase(deaminating)(flavin-containing) | H2O + dioxygen + Demethylcitalopram ⇌ hydrogen peroxide + methylammonium + Citalopram aldehyde | intracellular | 1.4.3.4 | LOC583484 or LOC590013 or LOC590198 | -
didemethylcitalopram:oxygen oxidoreductase(deaminating)(flavin-containing) | H2O + dioxygen + Didemethylcitalopram ⇌ NH4(+) + hydrogen peroxide + Citalopram aldehyde | intracellular | 1.4.3.4 | LOC583484 or LOC590013 or LOC590198 | -
R08303 | H(+) + dioxygen + felbamate + NADPH ⇌ p-Hydroxyfelbamate + H2O + NADP(+) | intracellular | 1.14.14.1 | LOC578821 or LOC579059 or LOC581116 | -
R08304 | H2O + NADP(+) + 2-Hydroxyfelbamate ⇌ H(+) + dioxygen + felbamate + NADPH | intracellular | 1.14.14.1 | LOC578821 or LOC579059 or LOC581116 | -
R08264 | H2O + an oxidized flavoprotein + formaldehyde + Norcodeine ⇌ codeine(1+) + a reduced flavoprotein + dioxygen | intracellular | 1.14.14.1 | LOC578821 or LOC579059 or LOC581116 | -
R08261 | H(+) + Codeine-6-glucuronide + UDP ⇌ codeine(1+) + UDP-alpha-D-glucuronate(3-) | intracellular | 2.4.1.17 | LOC578573 or LOC578628 or LOC592078 or LOC592958 or LOC593427 or LOC764059 | -
R08262 | H(+) + UDP + Morphine-3-glucuronide ⇌ morphine(1+) + UDP-alpha-D-glucuronate(3-) | intracellular | 2.4.1.17 | LOC578573 or LOC578628 or LOC592078 or LOC592958 or LOC593427 or LOC764059 | -
R08263 | H(+) + UDP + Morphine-6-glucuronide ⇌ morphine(1+) + UDP-alpha-D-glucuronate(3-) | intracellular | 2.4.1.17 | LOC578573 or LOC578628 or LOC592078 or LOC592958 or LOC593427 or LOC764059 | -
4-glutathionyl cyclophosphamide hydrolase | H2O + 4-Glutathionyl cyclophosphamide ⇌ Aldophosphamide + glutathione | intracellular | 2.5.1.18 | LOC100893229 or LOC574614 or LOC574676 or LOC574739 or LOC578378 or LOC579110 or LOC579788 or LOC579911 or LOC581106 or LOC583081 or LOC584003 or LOC587859 or LOC588493 or LOC588496 or LOC591076 or LOC591844 or LOC753016 or LOC754063 or LOC756610 | -
alcophosphamide:NAD+ oxidoreductase | H(+) + NADH(2-) + Aldophosphamide ⇌ Alcophosphamide + NAD(+) | intracellular | 1.1.1.1 | adh5 or 756103 | -
2-phenyl-1,3-propanediol monocarbamate:NAD+ oxidoreductase | H(+) + NADH(2-) + 3-Carbamoyl-2-phenylpropionaldehyde ⇌ 2-Phenyl-1,3-propanediol monocarbamate + NAD(+) | intracellular | 1.1.1.1 | adh5 or 756103 | -
4-hydroxy-5-phenyltetrahydro-1,3-oxazin-2-one:NAD+ oxidoreductase | H(+) + NADH(2-) + 5-Phenyl-1,3-oxazinane-2,4-dione ⇌ 4-Hydroxy-5-phenyltetrahydro-1,3-oxazin-2-one + NAD(+) | intracellular | 1.1.1.1 | adh5 or 756103 | -
R08339 | 2-Ethylidene-1,5-dimethyl-3,3-diphenylpyrrolidine ⇌ Methadone | intracellular | 1.14.14.1 | LOC578821 or LOC579059 or LOC581116 | -
R08341 | LAAM ⇌ nor-LAAM | intracellular | 1.14.14.1 | LOC578821 or LOC579059 or LOC581116 | -
R08342 | nor-LAAM ⇌ dinor-LAAM | intracellular | 1.14.14.1 | LOC578821 or LOC579059 or LOC581116 | -
R08343 | Citalopram ⇌ Demethylcitalopram | intracellular | 1.14.14.1 | LOC578821 or LOC579059 or LOC581116 | -
R08318 | 2-Hydroxycarbamazepine ⇌ 2-Hydroxyiminostilbene | intracellular | 1.14.14.1 | LOC578821 or LOC579059 or LOC581116 | -
R08340 | 2-Ethylidene-1,5-dimethyl-3,3-diphenylpyrrolidine ⇌ 2-Ethyl-5-methyl-3,3-diphenyl-1-pyrroline | intracellular | 1.14.14.1 | LOC578821 or LOC579059 or LOC581116 | -

Genes: LOC580981, LOC578821, LOC579059, LOC581116, LOC100893229, LOC574614, LOC574676, LOC574739, LOC578378, LOC579110, LOC579788, LOC579911, LOC581106, LOC583081, LOC584003, LOC587859, LOC588493, LOC588496, LOC591076, LOC591844, LOC753016, LOC754063, LOC756610, adh5, 756103, LOC578573, LOC578628, LOC592078, LOC592958, LOC593427, LOC764059, LOC583484, LOC590013, LOC590198